A KEGG organism pathway
Organism: Bos javanicus (banteng) (Eukaryotes > Animals > Mammals > Artiodactyla)
Projected from a reference pathway through KEGG orthologs, so not all of it need apply to this organism.
Only part of this genome's gene assignments is listed here.

[Interactions and regulation (reference wiring, genes placed by orthology)]
  Dopamine activates DRD1.
  Amfetamine (INN) inhibits MAOB/MAOA.
  PRKCA/PRKCB/PRKCG activates SLC6A3.
  SLC6A3 binds STX1A.
  L-Glutamate activates GRIN2A group (GRIN2A, GRIN2C, GRIN2D, GRIN3B) and GRIA2/GRIA3/GRIA4.
  Calcium cation binds 133233461 [CALM].
  133233461 [CALM] activates CAMK2G group (CAMK2G, CAMK2B, CAMK2D, CAMK2A).
  CAMK2G group activates CREB1 group (CREB1, ATF4, CREB3L1, CREB3L4, CREB3L2, CREB3L3, CREB3, CREB5, ATF6B).
  CREB1 group induces expression of PDYN and FOS.
  Amfetamine (INN) activates TH.
  Amfetamine (INN) activates CAMK2G group.
  CAMK2G group activates SLC6A3.
  DRD1 activates GNAS/133259478 [GNAS].
  GNAS/133259478 [GNAS] activates ADCY5.
  ADCY5 activates 3',5'-Cyclic AMP.
  3',5'-Cyclic AMP activates PRKACB/PRKACA.
  PRKACB/PRKACA activates GRIA2/GRIA3/GRIA4, GRIN2A group and CACNA1C/CACNA1D by phosphorylation.
  PPP1CC/PPP1CA/PPP1CB inhibits CREB1 group by dephosphorylation.
  133233461 [CALM] activates PPP3CB group (PPP3CB, PPP3CA, PPP3CC, PPP3R2, PPP3R1).
  CREB1 group induces expression of FOSB.
  FOSB binds JUN and HDAC1/HDAC2.
  FOSB represses expression of FOS.
  HDAC1/HDAC2 represses expression of FOS.

[Genes]
  MAOB (133243453): monoamine oxidase [K00274; EC 1.4.3.4]
  MAOA (133243454): monoamine oxidase [K00274; EC 1.4.3.4]
  TH (133241615): tyrosine 3-monooxygenase [K00501; EC 1.14.16.2]
  DDC (133245784): aromatic-L-amino-acid/L-tryptophan decarboxylase [K01593; EC 4.1.1.28, 4.1.1.105]
  133233461: calmodulin-alpha-like [K02183]
  PRKCA (133232989): classical protein kinase C alpha type [K02677; EC 2.7.11.13]
  DRD1 (133255563): dopamine receptor D1 [K04144]
  PRKACB (133244383): protein kinase A [K04345; EC 2.7.11.11]
  PRKACA (133250541): protein kinase A [K04345; EC 2.7.11.11]
  PPP3CB (133240473): serine/threonine-protein phosphatase 2B catalytic subunit [K04348; EC 3.1.3.16]
  PPP3CA (133249319): serine/threonine-protein phosphatase 2B catalytic subunit [K04348; EC 3.1.3.16]
  PPP3CC (133253335): serine/threonine-protein phosphatase 2B catalytic subunit [K04348; EC 3.1.3.16]
  ATF4 (133248413): cyclic AMP-dependent transcription factor ATF-4 [K04374]
  FOS (133254987): proto-oncogene protein c-fos [K04379]
  JUN (133244514): transcription factor AP-1 [K04448]
  CAMK2G (133240489): calcium/calmodulin-dependent protein kinase (CaM kinase) II [K04515; EC 2.7.11.17]
  CAMK2B (133246298): calcium/calmodulin-dependent protein kinase (CaM kinase) II [K04515; EC 2.7.11.17]
  CAMK2D (133249236): calcium/calmodulin-dependent protein kinase (CaM kinase) II [K04515; EC 2.7.11.17]
  CAMK2A (133251484): calcium/calmodulin-dependent protein kinase (CaM kinase) II [K04515; EC 2.7.11.17]
  STX1A (133238602): syntaxin 1A [K04560]
  GNAS (133259475): guanine nucleotide-binding protein G(s) subunit alpha [K04632]
  133259478: guanine nucleotide-binding protein G(s) subunit alpha [K04632]
  CACNA1C (133248333): voltage-dependent calcium channel L type alpha-1C [K04850]
  CACNA1D (133235310): voltage-dependent calcium channel L type alpha-1D [K04851]
  SLC6A3 (133233796): solute carrier family 6 (neurotransmitter transporter, dopamine) member 3 [K05036]
  GRIA2 (133228677): glutamate receptor 2 [K05198]
  GRIA3 (133243029): glutamate receptor 3 [K05199]
  GRIA4 (133261621): glutamate receptor 4 [K05200]
  GRIN2A (133238225): glutamate receptor ionotropic, NMDA 2A [K05209]
  GRIN2C (133232903): glutamate receptor ionotropic, NMDA 2C [K05211]
  GRIN2D (133230872): glutamate receptor ionotropic, NMDA 2D [K05212]
  GRIN3B (133251224): glutamate receptor ionotropic, NMDA 3B [K05214]
  CREB1 (133227791): cyclic AMP-responsive element-binding protein 1 [K05870]
  HDAC1 (133231116): histone deacetylase 1/2 [K06067; EC 3.5.1.98]
  HDAC2 (133253821): histone deacetylase 1/2 [K06067; EC 3.5.1.98]
  PPP3R2 (133253092): serine/threonine-protein phosphatase 2B regulatory subunit [K06268]
  PPP3R1 (133257231): serine/threonine-protein phosphatase 2B regulatory subunit [K06268]
  PPP1CC (133228825): serine/threonine-protein phosphatase PP1 catalytic subunit [K06269; EC 3.1.3.16]
  PPP1CA (133241533): serine/threonine-protein phosphatase PP1 catalytic subunit [K06269; EC 3.1.3.16]
  PPP1CB (133257280): serine/threonine-protein phosphatase PP1 catalytic subunit [K06269; EC 3.1.3.16]
  ADCY5 (133241582): adenylate cyclase 5 [K08045; EC 4.6.1.1]
  SLC18A2 (133239456): MFS transporter, DHA1 family, solute carrier family 18 (vesicular amine transporter), member A1/2 [K08155]
  SLC18A1 (133252852): MFS transporter, DHA1 family, solute carrier family 18 (vesicular amine transporter), member A1/2 [K08155]
  FOSB (133230781): protein FosB [K09029]
  CREB5 (133246201): cyclic AMP-responsive element-binding protein 5 [K09047]
  CREB3L1 (133227026): cyclic AMP-responsive element-binding protein 3 [K09048]
  CREB3L4 (133240447): cyclic AMP-responsive element-binding protein 3 [K09048]
  CREB3L2 (133246471): cyclic AMP-responsive element-binding protein 3 [K09048]
  CREB3L3 (133250867): cyclic AMP-responsive element-binding protein 3 [K09048]
  CREB3 (133253303): cyclic AMP-responsive element-binding protein 3 [K09048]
  ATF6B (133236476): cyclic AMP-dependent transcription factor ATF-6 beta [K09049]
  PDYN (133259368): proenkephalin B (prodynorphin) [K15840]
  PRKCB (133238399): classical protein kinase C beta type [K19662; EC 2.7.11.13]
  PRKCG (133231035): classical protein kinase C gamma type [K19663; EC 2.7.11.13]

This pathway is Amphetamine addiction - Bos javanicus (banteng).
KEGG pathway bjv05031
Class: Human Diseases > Substance dependence
